Organism: Rattus norvegicus (translated from human by orthology)
Modification: phosphorylation
Evidence: text mining, prediction, high-throughput screens or automatic expansion of pathway diagrams; not curated as such by hand; the effect may be indirect

Proteins and sites reported downstream:
1. Rela: Ser276 [RLIMS-P; PMID 22797919]; Ser535 [RLIMS-P; PMID 22797919]

Upstream protein: Prkd3